4 hydroxyphenylacetate catabolism in Deinococcus apachensis DSM 19763
Subsystem of EMBL GEMs Deinococcus apachensis DSM 19763, a genome-scale metabolic model of Deinococcus apachensis DSM 19763. It holds 7 reactions and 7 genes.
The model file names no subsystems; reactions are grouped by the subsystem or pathway that their identifiers have in BiGG, VMH, KEGG or MetaCyc, so a group may be only a fragment of its pathway.

reaction | equation | compartment | EC | gene rule | PMID
4 hydroxyphenylacetate 3 monooxygenase FADH2 | Flavin adenine dinucleotide reduced + O2 + 4-Hydroxyphenylacetate => Flavin adenine dinucleotide oxidized + H2O + 3-4-Dihydroxyphenylacetate | cytosol | 1.14.14.9 | WP_019586248.1 | -
3 4 dihydroxyphenylacetate 2 3 dioxygenase | O2 + 3-4-Dihydroxyphenylacetate => H+ + 2-Hydroxy-5-carboxymethylmuconate-Semialdehyde | cytosol | 1.13.11.15 | - | -
4 carboxy 2 hydroxymuconate 6 semialdehyde dehydrogenase | H2O + Nicotinamide adenine dinucleotide + 2-Hydroxy-5-carboxymethylmuconate-Semialdehyde => 2 H+ + Nicotinamide adenine dinucleotide - reduced + 5-Carboxymethyl-2-hydroxymuconate | cytosol | 1.2.1.60 | WP_019586245.1 | -
4 hydroxyphenylacetate 3 monooxygenase nadh | H+ + Nicotinamide adenine dinucleotide - reduced + O2 + 4-Hydroxyphenylacetate => H2O + Nicotinamide adenine dinucleotide + 3-4-Dihydroxyphenylacetate | cytosol | 1.14.14.9 | WP_019586248.1 or (WP_019586248.1 and WP_019586389.1) | -
5 carboxy 2 oxohept 3 enedioate decarboxylation | H+ + 5-Carboxy-2-oxohept-3-enedioate => CO2 + 2-Hydroxyhepta-2-4-dienedioate | cytosol | - | WP_019586242.1 | -
2hh24dd hydratase | H2O + 2-Hydroxyhepta-2-4-dienedioate => 4-Hydroxy-2-ketopimelate | cytosol | - | WP_019586251.1 or WP_019588537.1 | -
4h2kpi Lyase | 4-Hydroxy-2-ketopimelate => Pyruvate + Succinic semialdehyde | cytosol | 4.1.2.52 | WP_019586252.1 | -

Genes: WP_019586251.1, WP_019588537.1, WP_019586252.1, WP_019586248.1, WP_019586245.1, WP_019586389.1, WP_019586242.1